LOC_Os03g20900 targets
Oryza sativa Japonica Group, PlantRegMap

Family: G2-like
Method: promoter motif matches that lie in conserved elements or pass the FunTFBS conservation filter

Targets with a functional binding site (FunTFBS) (33):
LOC_Os02g10780, LOC_Os06g46250, LOC_Os09g13570, LOC_Os02g02370, LOC_Os01g62350, LOC_Os07g37720, LOC_Os04g35140, LOC_Os09g02370, LOC_Os01g06980, LOC_Os11g15490, LOC_Os11g11256, LOC_Os01g67364, LOC_Os12g09630, LOC_Os09g27700, LOC_Os06g40704, LOC_Os12g02610, LOC_Os05g40550, LOC_Os03g27820, LOC_Os02g53110, LOC_Os09g36860, LOC_Os05g28860, LOC_Os10g21930, LOC_Os08g02280, LOC_Os01g60890, LOC_Os12g36540,
LOC_Os01g22910, LOC_Os01g42000, LOC_Os03g29680, LOC_Os01g64130, LOC_Os02g36310, LOC_Os07g36490, LOC_Os03g40910, LOC_Os04g30630

Targets with a motif in a conserved element (109):
LOC_Os01g02890 LOC_Os01g08420 LOC_Os01g08470 LOC_Os01g33290 LOC_Os01g46140 LOC_Os01g51550 LOC_Os01g58022 LOC_Os01g64020 LOC_Os01g66250 LOC_Os01g67180 LOC_Os02g02550 LOC_Os02g05490 LOC_Os02g06660 LOC_Os02g07830 LOC_Os02g21700 LOC_Os02g22020 LOC_Os02g24632 LOC_Os02g33030 LOC_Os02g33550 LOC_Os02g42690 LOC_Os02g43594 LOC_Os02g50320 LOC_Os02g51730 LOC_Os02g52290 LOC_Os02g52490
LOC_Os03g06020 LOC_Os03g07170 LOC_Os03g08200 LOC_Os03g10140 LOC_Os03g18200 LOC_Os03g36720 LOC_Os03g40460 LOC_Os03g43470 LOC_Os03g46270 LOC_Os03g48471 LOC_Os03g54170 LOC_Os04g09920 LOC_Os04g13640 LOC_Os04g15760 LOC_Os04g15765 LOC_Os04g16874 LOC_Os04g17490 LOC_Os04g25570 LOC_Os04g37650 LOC_Os04g37920 LOC_Os04g40950 LOC_Os04g46020 LOC_Os04g48180 LOC_Os04g51150 LOC_Os04g52460
LOC_Os04g53560 LOC_Os04g55180 LOC_Os04g58550 LOC_Os05g05730 LOC_Os05g23320 LOC_Os05g36980 LOC_Os06g05520 LOC_Os06g11230 LOC_Os06g22550 LOC_Os06g27870 LOC_Os06g33520 LOC_Os06g41190 LOC_Os06g46434 LOC_Os06g46436 LOC_Os07g15910 LOC_Os07g17470 LOC_Os07g22498 LOC_Os07g28930 LOC_Os07g34650 LOC_Os07g46560 LOC_Os07g48290 LOC_Os08g04500 LOC_Os08g05700 LOC_Os08g16940 LOC_Os08g26880
LOC_Os08g32000 LOC_Os08g34984 LOC_Os08g37750 LOC_Os09g06600 LOC_Os09g06930 LOC_Os09g19510 LOC_Os09g26970 LOC_Os09g27370 LOC_Os09g28830 LOC_Os09g33850 LOC_Os09g34280 LOC_Os09g37040 LOC_Os10g02480 LOC_Os10g21212 LOC_Os10g21406 LOC_Os10g33204 LOC_Os10g40130 LOC_Os11g05550 LOC_Os11g22590 LOC_Os11g27400 LOC_Os11g27990 LOC_Os11g34310 LOC_Os11g35590 LOC_Os11g40870 LOC_Os11g42610
LOC_Os12g04030 LOC_Os12g13030 LOC_Os12g18810 LOC_Os12g19040 LOC_Os12g19420 LOC_Os12g19510 LOC_Os12g35950 LOC_Os12g38750 LOC_Os12g38930
